MapMan bin: RNA processing > RNA surveillance > exosome complex > associated co-factor activities > regulatory cofactor (RIPR)
Species: Lotus japonicus
Database: MapMan bin assignment (PLAZA 5.0)
Identifier: 16.4.1.2.8
Parent bin: RNA processing > RNA surveillance > exosome complex > associated co-factor activities

Genes assigned to this bin (1):
- Lj3g0004052
